A6KLN8
Organism: Rattus norvegicus (translated from human by orthology)
Evidence: text mining, prediction, high-throughput screens or automatic expansion of pathway diagrams; not curated as such by hand
Identifier: A6KLN8

Text-mined or predicted regulation:
Tfap2a induces transcription of A6KLN8 [ExTRI; PMID 11018030, 11835395, 9776742]
Bcl11a induces transcription of A6KLN8 [ENCODE-proximal, ExTRI; PMID 15639232]
Cux1 represses transcription of A6KLN8 [GEREDB; PMID 11835395]
Yy1 induces transcription of A6KLN8 [ExTRI; PMID 11018030]
Transcription factors without a cited paper, each regulates transcription of A6KLN8: A0A8I5ZMQ8, Hnf4a [ENCODE-distal, PAZAR, DoRothEA confidence D]; A6IXY6, A6JIQ4, A6K7B1, A6KID6, Cebpb, Fosl2, Foxa1, Hnf4g, Rad21, Rxra [ENCODE-distal]; A6J8V5, A6JNT8, Bclaf1, Gata1, Gata2, Gtf2b, Gtf2f1, Irf3, Kat2a, Nfya, Nr3c1, Sin3a, Sirt6, Srebf1, Taf1, Taf7, Tbp [ENCODE-proximal]; A6JMJ5, Sp4, Zc3h8 [ReMap, DoRothEA confidence D]; Ep300, Jun, Jund, Sp1 [ENCODE-distal, ENCODE-proximal]; Ets1, Fos, Tal1 [ENCODE-proximal, PAZAR, DoRothEA confidence D]; Foxp1, Gata3, Runx1, Tfap2c [PAZAR, DoRothEA confidence D]; Nfyb [ENCODE-proximal, ReMap, DoRothEA confidence D]